MapMan bin: DNA damage response > nonhomologous end-joining (NHEJ) repair
Species: Brassica rapa
Database: MapMan bin assignment (PLAZA 5.0)
Identifier: 14.4
Parent bin: DNA damage response
Child terms with annotated genes: DNA damage response > nonhomologous end-joining (NHEJ) repair > Ku70-Ku80 helicase complex (2); DNA damage response > nonhomologous end-joining (NHEJ) repair > KU-helicase-associated DNA exonuclease (WEX) (1); DNA damage response > nonhomologous end-joining (NHEJ) repair > LIG4-XRCC4 ligase complex (2); DNA damage response > nonhomologous end-joining (NHEJ) repair > protein ADP-ribosyltransferase (PARP3) (1); DNA damage response > nonhomologous end-joining (NHEJ) repair > DNA ligase (LIG6) (1)

DNA damage response > nonhomologous end-joining (NHEJ) repair > Ku70-Ku80 helicase complex (2):
BraSC267t45947Z, BraA06t24447Z

DNA damage response > nonhomologous end-joining (NHEJ) repair > KU-helicase-associated DNA exonuclease (WEX) (1):
- BraA04t16513Z

DNA damage response > nonhomologous end-joining (NHEJ) repair > LIG4-XRCC4 ligase complex (2):
BraA01t03324Z, BraA10t43541Z

DNA damage response > nonhomologous end-joining (NHEJ) repair > protein ADP-ribosyltransferase (PARP3) (1):
BraA10t43915Z

DNA damage response > nonhomologous end-joining (NHEJ) repair > DNA ligase (LIG6) (1):
- BraA07t30983Z
